Pathway: Novobiocin biosynthesis - Pectobacterium aroidearum
KEGG pathway pari00401
Organism: Pectobacterium aroidearum (Prokaryotes > Bacteria > Enterobacteria > Pectobacterium)
Projected from a reference pathway through KEGG orthologs, so not all of it need apply to this organism.
Class: Metabolism > Biosynthesis of other secondary metabolites

Reactions:
  L-Tyrosine <=> 3-(4-Hydroxyphenyl)pyruvate. L-Tyrosine + 2-Oxoglutarate <=> 3-(4-Hydroxyphenyl)pyruvate + L-Glutamate (R00734, EC 2.6.1.1, 2.6.1.57, 2.6.1.9). Catalysed by aspartate aminotransferase: I2D83_09765; histidinol-phosphate aminotransferase: hisC (I2D83_09575); aromatic-amino-acid transaminase: I2D83_04725.
  Prephenate => 3-(4-Hydroxyphenyl)pyruvate. Prephenate + NAD+ <=> 3-(4-Hydroxyphenyl)pyruvate + CO2 + NADH + H+ (R01728, EC 1.3.1.12). Catalysed by chorismate mutase / prephenate dehydrogenase: tyrA (I2D83_05865).
